28087.13 (emmamglass/ProbioticsAndWomensHealth): Vitamin B6 metabolism
Organism: Legionella sainthelensi
9 reactions and 9 genes.
The model file names no subsystems; reactions are grouped by the subsystem or pathway that their identifiers have in BiGG, VMH, KEGG or MetaCyc, so a group may be only a fragment of its pathway.
Identifiers like lsh:CAB17_13130 are KEGG genes, often of other species, which seem to stand in for this genome's matching genes.

1. O-Phospho-4-hydroxy-L-threonine:2-oxoglutarate aminotransferase, EC 2.6.1.52
   4-(Phosphonooxy)-threonine + 2-Oxoglutarate <-> 2-Oxo-3-hydroxy-4-phosphobutanoate + L-Glutamate  (cytosol)
   Genes: lsh:CAB17_13130

2. 4-phospho-D-erythronate:NAD+ 2-oxidoreductase, EC 1.1.1.290
   4-Phosphoerythronate + NAD <-> 2-Oxo-3-hydroxy-4-phosphobutanoate + NADH + H+  (cytosol)
   Genes: lsh:CAB17_08635

3. 1.4.3.5 (Plastidal)
   Pyridoxamine phosphate + H2O + O2 -> NH3 + Pyridoxal phosphate + H2O2  (cytosol)
   Genes: lpo:LPO_p0057 or lsh:CAB17_06115 or lsh:CAB17_04225

4. Pyridoxine:oxygen oxidoreductase (deaminating), EC 1.1.3.12, 1.4.3.5
   Pyridoxol + O2 -> Pyridoxal + H2O2  (cytosol)
   Genes: lpo:LPO_p0057 or lsh:CAB17_06115 or lsh:CAB17_04225

5. Pyridoxamine:oxygen oxidoreductase (deaminating), EC 1.4.3.5
   PM + H2O + O2 -> NH3 + H2O2 + Pyridoxal  (cytosol)
   Genes: lpo:LPO_p0057 or lsh:CAB17_06115 or lsh:CAB17_04225

6. NAD-dependent threonine 4-phosphate dehydrogenase, EC 1.1.1.262
   NAD + 4-(Phosphonooxy)-threonine <-> 2-Amino-3-oxo-4-phosphonooxybutyrate + NADH + H+  (cytosol)
   Genes: lsh:CAB17_06495 or rhj:HZY79_12550

7. rxn05116
   H+ + 2-Amino-3-oxo-4-phosphonooxybutyrate -> CO2 + 3-Amino-2-oxopropyl phosphate  (cytosol)
   Genes: lsh:CAB17_06495 or rhj:HZY79_12550

8. pyridoxine 5'-phosphate synthase, EC 2.6.99.2
   3-Amino-2-oxopropyl phosphate + 1-deoxy-D-xylulose5-phosphate -> 2 H2O + Phosphate + H+ + Pyridoxine phosphate  (cytosol)
   Genes: ctt:CtCNB1_0984 or lsh:CAB17_12115

9. 1.4.3.5 (Plastidal)
   Pyridoxine phosphate + O2 -> Pyridoxal phosphate + H2O2  (cytosol)
   Genes: lpo:LPO_p0057 or lsh:CAB17_06115 or lsh:CAB17_04225

Genes: lsh:CAB17_13130, lsh:CAB17_08635, lpo:LPO_p0057, lsh:CAB17_06115, lsh:CAB17_04225, ctt:CtCNB1_0984, lsh:CAB17_12115, lsh:CAB17_06495, rhj:HZY79_12550